Protein ubiquitination in Calcarius ornatus

Class: Protein modification. Proteins placed by automatic annotation (unreviewed entries).

Member: small monomeric GTPase (EC 3.6.5.2). Genes: Rab40c (CALORN_R09138, A0A852A3S4)
  GTP + H2O = GDP + phosphate + H(+) [RHEA:19669]
Other members. Genes: Socs5 (CALORN_R13249, A0A851ZCN1), Ubr1 (CALORN_R00031, A0A851ZDL7), Uba6 (CALORN_R11544, A0A851ZG70), Prkn (CALORN_R08905, A0A851ZGH8), Dtx3l_0 (CALORN_R08844, A0A851ZGU1), Asb7 (CALORN_R11718, A0A851ZH17), Fbxo43 (CALORN_R08862, A0A851ZHQ8), Trip12 (CALORN_R01500, A0A851ZHR1), Sh3rf3 (CALORN_R00189, A0A851ZHS6), Asb11 (CALORN_R00617, A0A851ZJZ5), Cblb (CALORN_R05955, A0A851ZKP2), Fbxo32 (CALORN_R06354, A0A851ZKU9), Asb2 (CALORN_R10168, A0A851ZL16), Mylip (CALORN_R12307, A0A851ZLS1), Sh3rf1 (CALORN_R00768, A0A851ZMH9), Cul2 (CALORN_R00602, A0A851ZMT1), Rnf2 (CALORN_R01852, A0A851ZMY8), Tulp4 (CALORN_R07373, A0A851ZNF8), Socs1_0 (CALORN_R04991, A0A851ZPH4), Cul5 (CALORN_R11649, A0A851ZQ68), Rnf182_0 (CALORN_R09388, A0A851ZQD2), Asb4 (CALORN_R09345, A0A851ZR15), Cish (CALORN_R04800, A0A851ZRW4), Asb5 (CALORN_R06776, A0A851ZS45), Nedd4 (CALORN_R11680, A0A851ZS67), Ltn1_0 (CALORN_R03869, A0A851ZSI4), March11 (CALORN_R07740, A0A851ZSL1), Znrf3 (CALORN_R13879, A0A851ZSP1), Mkrn1_0 (CALORN_R05071, A0A851ZTK5), Mib1 (CALORN_R06201, A0A851ZTQ8), Spsb1 (CALORN_R07489, A0A851ZTS9), Cul4a (CALORN_R07601, A0A851ZUU5), Traf6 (CALORN_R11242, A0A851ZVD4), Klhl3 (CALORN_R10453, A0A851ZVT7), Klhl25 (CALORN_R06782, A0A851ZW50), Klhl21 (CALORN_R03262, A0A851ZWM7), Asb3 (CALORN_R06927, A0A851ZX43), Prpf19 (CALORN_R03190, A0A851ZXE2), Ltn1_1 (CALORN_R03870, A0A851ZY73), Siah1 (CALORN_R05445, A0A851ZYG9), Rnf185 (CALORN_R08833, A0A851ZYH4), Siah3 (CALORN_R10664, A0A851ZYV1), Rnf138 (CALORN_R02660, A0A851ZZH2), Cul3 (CALORN_R13894, A0A851ZZX7), Hecw1 (CALORN_R09443, A0A852A089), Dtx2 (CALORN_R01818, A0A852A0Q3), Asb10 (CALORN_R12157, A0A852A150), Fbxo25 (CALORN_R01218, A0A852A1A2), Hectd1 (CALORN_R06021, A0A852A1C3), Ube4a (CALORN_R09004, A0A852A1L8), Dcaf13 (CALORN_R00452, A0A852A2W1), Cbll1 (CALORN_R13434, A0A852A2Y1), Rnf182_1 (CALORN_R01907, A0A852A3V9), Asb14 (CALORN_R12127, A0A852A4L3), Dtx4 (CALORN_R09435, A0A852A4S0), Socs3 (CALORN_R05173, A0A852A4W3), Ddb1 (CALORN_R03192, A0A852A579), Rnf20_0 (CALORN_R12526, A0A852A5H2), Asb1 (CALORN_R05720, A0A852A5H9), Fbxo45 (CALORN_R08644, A0A852A5L7), Wsb1 (CALORN_R06736, A0A852A6V3), Socs4 (CALORN_R11254, A0A852A718), Neurl2 (CALORN_R02075, A0A852A728), Rnf152 (CALORN_R08070, A0A852A786), Fbxo31 (CALORN_R10718, A0A852A7K9), Uhrf2 (CALORN_R03760, A0A852A7L3), Cul1 (CALORN_R06411, A0A852A7P5), Socs6 (CALORN_R04005, A0A852A7Y3), Ubac1 (CALORN_R05921, A0A852A9S9), Asb12 (CALORN_R08277, A0A852A9U4), Anapc16 (CALORN_R10987, A0A852AAY0), Spsb4 (CALORN_R09772, A0A852ABE4), Rnf146 (CALORN_R02355, A0A852AC95), Cbl (CALORN_R11119, A0A852AC96), Dtx3l_1 (CALORN_R05339, A0A852ACA4), Rad18 (CALORN_R05410, A0A852ACA9), Asb8 (CALORN_R04007, A0A852ADN7), Itch (CALORN_R03884, A0A852ADT6), Rnf40 (CALORN_R12989, A0A852AE76), Klhl36 (CALORN_R09417, A0A852AEN3), Anapc2 (CALORN_R12433, A0A852AEU4), Uhrf1 (CALORN_R03864, A0A852AGB9), Wsb2 (CALORN_R08526, A0A852AGR6), Anapc5 (CALORN_R13337, A0A852AGV5), Asb18 (CALORN_R05636, A0A852AHL8), Nedd4l (CALORN_R08362, A0A852AHS6), Ube4b (CALORN_R07483, A0A852AJV1), Asb6 (CALORN_R14515, A0A852AJW4), Fbxo5 (CALORN_R03950, A0A852AKJ0), Spsb3 (CALORN_R09145, A0A852AL69), Kctd21 (CALORN_R07990, A0A852ALA0), Klhl15 (CALORN_R04035, A0A852ALB9), Rnf43 (CALORN_R00543, A0A852ANX3), Rnf114 (CALORN_R08367, A0A852AP18), Asb13 (CALORN_R14457, A0A852API7), Smurf1 (CALORN_R07588, A0A852AS07), Rnf20_1 (CALORN_R01335, A0A852ATA2), Crbn (CALORN_R11353, A0A852ATH3), Siah2 (CALORN_R06487, A0A852ATU2), Klhl22 (CALORN_R01017, A0A852AUH1)
